superpathway of choline biosynthesis

Organism: Volvox carteri
Source: VcarteriCyc enzyme list, placed on PMN pathways by enzyme name (computationally predicted pathway/genome database)

Steps:
[choline biosynthesis I]
1. H+ + L-serine => ethanolamine + CO2 (EC 4.1.1; RXN-5641)
   no enzyme is linked to this step in the database
2. ethanolamine + ATP => H+ + O-phosphoethanolamine + ADP (EC 2.7.1.82; ETHANOLAMINE-KINASE-RXN)
   enzyme: ethanolamine kinase, encoded by Vocar.0001s1366
3. S-adenosyl-L-methionine + O-phosphoethanolamine => H+ + S-adenosyl-L-homocysteine + N-methylethanolamine phosphate (EC 2.1.1.103; 2.1.1.103-RXN)
   no enzyme is linked to this step in the database
4. S-adenosyl-L-methionine + N-methylethanolamine phosphate => H+ + N-dimethylethanolamine phosphate + S-adenosyl-L-homocysteine (EC 2.1.1.103; RXN-5642)
   no enzyme is linked to this step in the database
5. S-adenosyl-L-methionine + N-dimethylethanolamine phosphate => H+ + phosphocholine + S-adenosyl-L-homocysteine (EC 2.1.1.103; RXN-5643)
   no enzyme is linked to this step in the database
6. phosphocholine + H2O => choline + phosphate (EC 3.1.3.75; RXN-5647; location: periplasm (sensu Gram-negative Bacteria))
   no enzyme is linked to this step in the database
[choline biosynthesis III]
7. H+ + phosphocholine + CTP => CDP-choline + diphosphate (EC 2.7.7.15; 2.7.7.15-RXN)
   no enzyme is linked to this step in the database
8. a 1,2-diacyl-sn-glycerol + CDP-choline => a phosphatidylcholine + CMP + H+ (EC 2.7.8.2; RXN-5781)
   no enzyme is linked to this step in the database
9. a phosphatidylcholine + H2O => a phosphatidate + choline + H+ (EC 3.1.4.4; PHOSCHOL-RXN)
   enzyme: phosphatidylcholine cholineesterase, encoded by Vocar.0064s0024
[choline biosynthesis II]
10. S-adenosyl-L-methionine + ethanolamine => H+ + N-monomethylethanolamine + S-adenosyl-L-homocysteine (EC 2.1.1; RXN-5761)
11. S-adenosyl-L-methionine + N-monomethylethanolamine => H+ + N-dimethylethanolamine + S-adenosyl-L-homocysteine (EC 2.1.1; RXN-5762)
12. S-adenosyl-L-methionine + N-dimethylethanolamine => H+ + choline + S-adenosyl-L-homocysteine (EC 2.1.1; RXN-5763)

Genes (2): Vocar.0001s1366, Vocar.0064s0024

Identifier: PWY-4762
Pathway class: Fatty Acid and Lipid Biosynthesis
Sub-pathways: choline biosynthesis III; choline biosynthesis I
Evidence in the reference record: curator inference

Summary (from the reference record of this pathway):
Summary from MetaCyc: Choline is a fundamental metabolite in plants because of its contribution to the synthesis of the membrane phospholipid phosphatidylcholine, which accounts for 40 to 60% of lipids in non-plastid plant membranes [PMID 12215503]. Choline is also a precursor for the formation of glycine betaine (glycine betaine biosynthesis III (plants)) in certain plants such as spinach, where this osmoprotectant is accumulated and confers also tolerance to salinity, drought, and other environmental stresses. In addition choline has been recognized as an essential nutrient for humans [PMID 11481443]. The choline biosynthetic pathway enables plants to decouple choline synthesis from lipid metabolism (Kennedy pathway - triacylglycerol biosynthesis) and provides them with the metabolic flexibility to adapt to environmental conditions where large and variable amounts of choline are beneficial for survival [PMID 11461929]. The first step in choline biosynthesis is the direct decarboxylation of serine to ethanolamine [PMID 11461929], which is catalyzed by a serine decarboxylase unique to plants [PMID 14634155]. Ethanolamine is widely recognized as the entrance compound to choline biosynthesis. The synthesis of choline from ethanolamine may take place at three parallel pathways, where three consecutive N-methylation steps are carried out either on free-bases, phospho-bases [PMID 10799484], phosphatidyl-bases [PMID 11481443] or a mixture of the latter. The biosynthesis of choline appears to be regulated by a feedback response of phosphocholine inhibiting its own synthesis by decreasing N-methyltransferase (PEAMT) activities involved in the pathway [PMID 10799484]. The activity of PEAMT was considerably increased when plants were exposed to salt stress [PMID 10799484] [PMID 12232019], which is consistent with the high demand for choline as osmoprotectant precursor in such plants. The release of choline from the different pathway levels is species-specific. Phosphocholine can either be directly dephosphorylated to release choline as observed in spinach [PMID 12232019] or incorporated into phosphatidylcholine with the subsequent release of choline, as in tobacco [PMID 10806254].
